MapMan bin: Coenzyme metabolism > pyridoxalphosphate biosynthesis
Species: Acer truncatum
Database: MapMan bin assignment (PLAZA 5.0)
Identifier: 7.7
Parent bin: Coenzyme metabolism
Child terms with annotated genes: Coenzyme metabolism > pyridoxalphosphate biosynthesis > pyridoxal 5'-phosphate synthase complex (4); Coenzyme metabolism > pyridoxalphosphate biosynthesis > salvage biosynthetic pathway (2)

Coenzyme metabolism > pyridoxalphosphate biosynthesis > pyridoxal 5'-phosphate synthase complex (4):
Atru.chr3.3643 Atru.chr3.4213 Atru.chr8.2244 Atru.chr1.3304

Coenzyme metabolism > pyridoxalphosphate biosynthesis > salvage biosynthetic pathway (2):
- Atru.BG.179.p
- Atru.chr4.1672
